Ulk4
Organism: Rattus norvegicus (translated from human by orthology)
Identifier: M0R685

Regulation collected from pathway and interaction resources:
Foxp3 regulates transcription of Ulk4 [HTRIdb; PMID 20554955]